Organism: Microbacterium protaetiae. Proteins placed by automatic annotation (unreviewed entries).

Sub-pathway: UDP-N-acetyl-alpha-D-glucosamine from N-acetyl-alpha-D-glucosamine 1-phosphate
Step 1 of 1: UDP-N-acetylglucosamine diphosphorylase (EC 2.7.7.23); glucosamine-1-phosphate N-acetyltransferase (EC 2.3.1.157). Genes: glmU (ET475_13365, A0A4P6ESD2)
  N-acetyl-alpha-D-glucosamine 1-phosphate + UTP + H(+) = UDP-N-acetyl-alpha-D-glucosamine + diphosphate [RHEA:13509]
  alpha-D-glucosamine 1-phosphate + acetyl-CoA = N-acetyl-alpha-D-glucosamine 1-phosphate + CoA + H(+) [RHEA:13725]

Pathway: UDP-N-acetyl-alpha-D-glucosamine biosynthesis (nucleotide-sugar biosynthesis) in Microbacterium protaetiae.
